(S)-3-hydroxy-3-methylglutaryl-CoA degradation in Sclerurus mexicanus

Class: Metabolic intermediate metabolism. Proteins placed by automatic annotation (unreviewed entries).

Sub-pathway: acetoacetate from (S)-3-hydroxy-3-methylglutaryl-CoA
Step 1 of 1: hydroxymethylglutaryl-CoA lyase (EC 4.1.3.4). Genes: Hmgcll1 (SCLMEX_R12491, A0A7K8W8J4), Hmgcl (SCLMEX_R11022, A0A7K8WKD6)
  (3S)-3-hydroxy-3-methylglutaryl-CoA = acetoacetate + acetyl-CoA [RHEA:24404]
